Organism: Oryza sativa ssp. japonica
Source: MapMan bin assignment (PLAZA 5.0)

Genes assigned to this bin (2):
- LOC4336083 (plant UBX domain-containing protein 4)
- LOC4341597 (plant UBX domain-containing protein 4)

MapMan bin: Protein homeostasis > ubiquitin-proteasome system > membrane-associated protein degradation > inner nuclear membrane-associated protein degradation (INMAD) > substrate-to-CDC48 bridging factor (PUX3/4/5)
Identifier: 19.2.4.5.1
Parent bin: Protein homeostasis > ubiquitin-proteasome system > membrane-associated protein degradation > inner nuclear membrane-associated protein degradation (INMAD)
